Purine metabolism - Halopseudomonas phragmitis
KEGG pathway ppha00230
Organism: Halopseudomonas phragmitis (Prokaryotes > Bacteria > other Gammaproteobacteria > Halopseudomonas)
The steps and any description are KEGG's general ones. This genome's genes are matched to them by orthology.
Only part of this genome's gene assignments is listed here.
Class: Metabolism > Nucleotide metabolism

Reactions:
  5-Phospho-alpha-D-ribose 1-diphosphate + L-Glutamine => 5-Phosphoribosylamine. 5-Phosphoribosylamine + Diphosphate + L-Glutamate <=> L-Glutamine + 5-Phospho-alpha-D-ribose 1-diphosphate + H2O (R01072, EC 2.4.2.14). Catalysed by amidophosphoribosyltransferase: BVH74_14680.
  5'-Phosphoribosylglycinamide => 5'-Phosphoribosyl-N-formylglycinamide. 10-Formyltetrahydrofolate + 5'-Phosphoribosylglycinamide <=> Tetrahydrofolate + 5'-Phosphoribosyl-N-formylglycinamide (R04325, EC 2.1.2.2). Catalysed by phosphoribosylglycinamide formyltransferase 1: BVH74_09895.
  1-(5'-Phosphoribosyl)-5-amino-4-imidazolecarboxamide => 1-(5'-Phosphoribosyl)-5-formamido-4-imidazolecarboxamide. 10-Formyltetrahydrofolate + 1-(5'-Phosphoribosyl)-5-amino-4-imidazolecarboxamide <=> Tetrahydrofolate + 1-(5'-Phosphoribosyl)-5-formamido-4-imidazolecarboxamide (R04560, EC 2.1.2.3). Catalysed by phosphoribosylaminoimidazolecarboxamide formyltransferase / IMP cyclohydrolase: BVH74_08995.
  1-(5'-Phosphoribosyl)-5-formamido-4-imidazolecarboxamide <=> IMP. IMP + H2O <=> 1-(5'-Phosphoribosyl)-5-formamido-4-imidazolecarboxamide (R01127, EC 3.5.4.10). Catalysed by phosphoribosylaminoimidazolecarboxamide formyltransferase / IMP cyclohydrolase: BVH74_08995.
  IMP => Inosine. IMP + H2O <=> Inosine + Orthophosphate (R01126, EC 3.1.3.5, 3.1.3.-). Catalysed by 5'-nucleotidase / UDP-sugar diphosphatase: BVH74_15280; GMP/IMP 5'-nucleotidase: BVH74_07685.
  AMP => Adenosine. AMP + H2O <=> Adenosine + Orthophosphate (R00183, EC 3.1.3.5). Catalysed by 5'-nucleotidase / UDP-sugar diphosphatase: BVH74_15280.
  GMP => Guanosine. GMP + H2O <=> Guanosine + Orthophosphate (R01227, EC 3.1.3.5, 3.1.3.-). Catalysed by 5'-nucleotidase / UDP-sugar diphosphatase: BVH74_15280; GMP/IMP 5'-nucleotidase: BVH74_07685.
  AMP => Adenine. AMP + H2O <=> Adenine + D-Ribose 5-phosphate (R00182, EC 3.2.2.4). Catalysed by pyrimidine/purine-5'-nucleotide nucleosidase: BVH74_11315.
  dAMP <=> Deoxyadenosine. dAMP + H2O <=> Deoxyadenosine + Orthophosphate (R02088, EC 3.1.3.5, 3.1.3.89). Catalysed by 5'-nucleotidase: BVH74_18295; 5'-nucleotidase / UDP-sugar diphosphatase: BVH74_15280.
  Xanthosine 5'-phosphate => Xanthosine. Xanthosine 5'-phosphate + H2O <=> Xanthosine + Orthophosphate (R02719, EC 3.1.3.5). Catalysed by 5'-nucleotidase / UDP-sugar diphosphatase: BVH74_15280.
  3',5'-Cyclic AMP => AMP. 3',5'-Cyclic AMP + H2O <=> AMP (R00191, EC 3.1.4.53). Catalysed by 3',5'-cyclic-AMP phosphodiesterase: BVH74_08780.
  dGMP <=> Deoxyguanosine. dGMP + H2O <=> Deoxyguanosine + Orthophosphate (R01968, EC 3.1.3.5, 3.1.3.89). Catalysed by 5'-nucleotidase: BVH74_18295; 5'-nucleotidase / UDP-sugar diphosphatase: BVH74_15280.
  dGTP => Deoxyguanosine. dGTP + H2O <=> Deoxyguanosine + Triphosphate (R01856, EC 3.1.5.1). Catalysed by dGTPase: BVH74_15285.
  GTP => Guanosine 3'-diphosphate 5'-triphosphate. ATP + GTP <=> AMP + Guanosine 3'-diphosphate 5'-triphosphate (R00429, EC 2.7.6.5). Catalysed by GTP pyrophosphokinase: BVH74_00365.
  ADP-ribose => D-Ribose 5-phosphate. ADP-ribose + H2O <=> AMP + D-Ribose 5-phosphate (R01054, EC 3.6.1.-). Catalysed by ADP compounds hydrolase: BVH74_07680.
  alpha-D-Ribose 1-phosphate <=> D-Ribose 5-phosphate (R01057, EC 5.4.2.2). Catalysed by phosphomannomutase / phosphoglucomutase: BVH74_05315.
  Sulfate => Adenylyl sulfate. ATP + Sulfate <=> Diphosphate + Adenylyl sulfate (R00529, EC 2.7.7.4). Catalysed by bifunctional enzyme CysN/CysC: BVH74_00965; sulfate adenylyltransferase subunit 2: BVH74_00970.
  Adenylyl sulfate => 3'-Phosphoadenylyl sulfate. ATP + Adenylyl sulfate <=> ADP + 3'-Phosphoadenylyl sulfate (R00509, EC 2.7.1.25). Catalysed by bifunctional enzyme CysN/CysC: BVH74_00965.

Modules complete in this genome:
  De novo purine biosynthesis, PRPP + glutamine => IMP (M00048)
